Pathway: Degradation of flavonoids - Candidatus Phycorickettsia trachydisci
KEGG pathway ptc00946
Organism: Candidatus Phycorickettsia trachydisci (Prokaryotes > Bacteria > Alphaproteobacteria > Phycorickettsia)
Projected from a reference pathway through KEGG orthologs, so not all of it need apply to this organism.
Class: Metabolism > Biosynthesis of other secondary metabolites

## Reactions
  Daidzin => Daidzein. Daidzin + H2O <=> Daidzein + beta-D-Glucose (R13051, EC 3.2.1.21). Catalysed by beta-glucosidase: phytr_12290.
  Genistin => Genistein. Genistin + H2O <=> Genistein + beta-D-Glucose (R13052, EC 3.2.1.21). Catalysed by beta-glucosidase: phytr_12290.
  Isoquercitrin => Quercetin. Isoquercitrin + H2O <=> Quercetin + beta-D-Glucose (R13065, EC 3.2.1.21). Catalysed by beta-glucosidase: phytr_12290.
  Naringenin 7-O-beta-D-glucoside => Naringenin. Naringenin 7-O-beta-D-glucoside + H2O <=> Naringenin + beta-D-Glucose (R13081, EC 3.2.1.21). Catalysed by beta-glucosidase: phytr_12290.
